Organism: Penicillium italicum. Proteins placed by automatic annotation (unreviewed entries).

Sub-pathway: isopentenyl diphosphate from (R)-mevalonate
Step 1 of 3: mevalonate kinase (EC 2.7.1.36). Genes: PITC_000300 (A0A0A2KNV9)
  (R)-mevalonate + ATP = (R)-5-phosphomevalonate + ADP + H(+) [RHEA:17065]
Step 2 of 3: phosphomevalonate kinase (EC 2.7.4.2). Genes: PITC_034480 (A0A0A2LDJ2)
  (R)-5-phosphomevalonate + ATP = (R)-5-diphosphomevalonate + ADP [RHEA:16341]
Step 3 of 3: diphosphomevalonate decarboxylase (EC 4.1.1.33). Genes: PITC_071200 (A0A0A2KVV9)
  (R)-5-diphosphomevalonate + ATP = isopentenyl diphosphate + ADP + CO2 + phosphate [RHEA:23732]

Not placed at a step:
Other members. Genes: PITC_062260 (A0A0A2KYU2)

Pathway: isopentenyl diphosphate biosynthesis via mevalonate pathway (isoprenoid biosynthesis) in Penicillium italicum.
